Pathway: Autophagy - other - Mangifera indica (mango)
KEGG pathway minc04136
Organism: Mangifera indica (mango) (Eukaryotes > Plants > Eudicots > Sumac family)
The steps and any description are KEGG's general ones. This genome's genes are matched to them by orthology.
Class: Cellular Processes > Transport and catabolism

Autophagy is a degradative pathway for the removal of cytoplasmic materials in eukaryotic cells, and is characterized by the formation of a double-membrane structure called the autophagosome, either in a housekeeping capacity or during stress and senescence. The process of autophagy could be divided into several stages: induction, vesicle nucleation, elongation and closure, and fusion and digestion. Most essential autophagic machineries are conserved throughout eukaryotes (see map04140 for animals and map04138 for fungi). This map is for other eukaryotes including plants and protists, where autophagy related genes (ATGs) play similar roles in the life cycle. However, autophagy has been relatively less studied in lower eukaryotes.

## Interactions and regulation (reference wiring, genes placed by orthology)
* 123214498 [MTOR]/123227633 [MTOR] binds 123198151 [MLST8].
* The complex of 123214498 [MTOR]/123227633 [MTOR] + 123198151 [MLST8] inhibits the complex of 123202440 [ULK2]/123227734 [ULK2] + 123225324 [ATG13] + 123198496 [ATG101] by phosphorylation.
* The complex of 123214498 [MTOR]/123227633 [MTOR] + 123198151 [MLST8] activates 123194914 [IGBP1].
* 123194914 [IGBP1] activates 123204781 [PPP2C] group (123204781 [PPP2C], 123207399 [PPP2C], 123207488 [PPP2C], 123209181 [PPP2C], 123212012 [PPP2C], 123213990 [PPP2C], 123217504 [PPP2C], 123225813 [PPP2C], 123227190 [PPP2C]).
* 123204781 [PPP2C] group inhibits the complex of 123202440 [ULK2]/123227734 [ULK2] + 123225324 [ATG13] + 123198496 [ATG101] by dephosphorylation.
* 123202440 [ULK2]/123227734 [ULK2] activates 123225324 [ATG13].
* 123225324 [ATG13] binds 123198496 [ATG101].
* 123207385 [PIK3C3]/123213090 [PIK3C3]/123217039 [PIK3C3] activates 1-Phosphatidyl-D-myo-inositol by phosphorylation.
* 123212571 [ATG16L1] binds 123225743 [ATG5].
* The complex of 123212571 [ATG16L1] + 123225743 [ATG5] indirectly activates 123192932 [GABARAP]/123218311 [GABARAP]/123222576 [GABARAP].
* The complex of 123212571 [ATG16L1] + 123225743 [ATG5] activates 123197793 [ATG3].
* 123197793 [ATG3] activates 123192932 [GABARAP]/123218311 [GABARAP]/123222576 [GABARAP].
* 123196397 [ATG4]/123220432 [ATG4] activates 123192932 [GABARAP]/123218311 [GABARAP]/123222576 [GABARAP].
* 123196397 [ATG4]/123220432 [ATG4] inhibits the complex of 123192932 [GABARAP]/123218311 [GABARAP]/123222576 [GABARAP] + Phosphatidylethanolamine.
* 123218142 [ATG7] activates 123192932 [GABARAP]/123218311 [GABARAP]/123222576 [GABARAP].

## Genes
* 123207385: phosphatidylinositol 3-kinase, root isoform-like [K00914; EC 2.7.1.137]
* 123213090: phosphatidylinositol 3-kinase, root isoform-like [K00914; EC 2.7.1.137]
* 123217039: phosphatidylinositol 3-kinase, root isoform isoform X1 [K00914; EC 2.7.1.137]
* 123204781: serine/threonine-protein phosphatase PP2A catalytic subunit-like [K04382; EC 3.1.3.16]
* 123207399: serine/threonine-protein phosphatase PP2A-2 catalytic subunit [K04382; EC 3.1.3.16]
* 123207488: serine/threonine-protein phosphatase PP2A-2 catalytic subunit [K04382; EC 3.1.3.16]
* 123209181: serine/threonine-protein phosphatase PP2A-2 catalytic subunit-like [K04382; EC 3.1.3.16]
* 123212012: serine/threonine-protein phosphatase PP2A-2 catalytic subunit-like [K04382; EC 3.1.3.16]
* 123213990: serine/threonine-protein phosphatase PP2A catalytic subunit [K04382; EC 3.1.3.16]
* 123217504: serine/threonine-protein phosphatase PP2A-2 catalytic subunit [K04382; EC 3.1.3.16]
* 123225813: serine/threonine-protein phosphatase PP2A-2 catalytic subunit isoform X1 [K04382; EC 3.1.3.16]
* 123227190: serine/threonine-protein phosphatase PP2A-4 catalytic subunit isoform X1 [K04382; EC 3.1.3.16]
* 123214498: serine/threonine-protein kinase TOR-like isoform X1 [K07203; EC 2.7.11.1]
* 123227633: serine/threonine-protein kinase TOR-like isoform X1 [K07203; EC 2.7.11.1]
* 123198151: target of rapamycin complex subunit LST8 [K08266]
* 123202440: serine/threonine-protein kinase ATG1c-like isoform X1 [K08269; EC 2.7.11.1]
* 123227734: serine/threonine-protein kinase ATG1c-like isoform X1 [K08269; EC 2.7.11.1]
* 123225324: autophagy-related protein 13a [K08331]
* 123194650: serine/threonine-protein kinase VPS15-like isoform X1 [K08333; EC 2.7.11.1]
* 123200417: serine/threonine-protein kinase VPS15-like [K08333; EC 2.7.11.1]
* 123223440: beclin-1-like protein [K08334]
* 123218142: ubiquitin-like modifier-activating enzyme ATG7 [K08337]
* 123225743: autophagy-related protein 5 [K08339]
* 123192932: autophagy-related protein 8C-like isoform X1 [K08341]
* 123218311: autophagy-related protein 8C-like [K08341]
* 123222576: autophagy-related protein 8f-like [K08341]
* 123196397: cysteine protease ATG4-like isoform X1 [K08342; EC 3.4.22.-]
* 123220432: cysteine protease ATG4-like [K08342; EC 3.4.22.-]
* 123197793: ubiquitin-like-conjugating enzyme ATG3 [K08343]
* 123194914: PP2A regulatory subunit TAP46 [K17606]
* 123224046: ubiquitin-like-conjugating enzyme ATG10 [K17888]
* 123212571: autophagy-related protein 16-1 [K17890]
* 123227663: autophagy-related protein 2 [K17906]
* 123200803: autophagy-related protein 18 [K17908]
* 123198496: autophagy-related protein 101 [K19730]
